# Dioxin degradation - Nocardioides piscis
KEGG pathway npi00621
Organism: Nocardioides piscis (Prokaryotes > Bacteria > Actinomycetota > Nocardioides)
Projected from a reference pathway through KEGG orthologs, so not all of it need apply to this organism.
Class: Metabolism > Xenobiotics biodegradation and metabolism

[Reactions]
2-Hydroxy-2,4-pentadienoate => 4-Hydroxy-2-oxopentanoate. 2-Hydroxy-2,4-pentadienoate + H2O <=> 4-Hydroxy-2-oxopentanoate (R02601, EC 4.2.1.80). Catalysed by 2-keto-4-pentenoate hydratase: G7071_15965, G7071_04095.
4-Hydroxy-2-oxopentanoate => Pyruvate + Acetaldehyde. Acetaldehyde + Pyruvate <=> 4-Hydroxy-2-oxopentanoate (R00750, EC 4.1.3.39). Catalysed by 4-hydroxy 2-oxovalerate aldolase: dmpG (G7071_15955), dmpG (G7071_04105).
Acetaldehyde => Acetyl-CoA. Acetaldehyde + CoA + NAD+ <=> Acetyl-CoA + NADH + H+ (R00228, EC 1.2.1.10). Catalysed by acetaldehyde dehydrogenase: G7071_15960, G7071_04100.
gamma-Oxalocrotonate => 2-Hydroxy-2,4-pentadienoate. gamma-Oxalocrotonate <=> 2-Hydroxy-2,4-pentadienoate + CO2 (R02602, EC 4.1.1.77). Catalysed by 2-oxo-3-hexenedioate decarboxylase: G7071_16490.
